Pathway: Viral life cycle - HIV-1 - Pectobacterium araliae
KEGG pathway parl03250
Organism: Pectobacterium araliae (Prokaryotes > Bacteria > Enterobacteria > Pectobacterium)
Projected from a reference pathway through KEGG orthologs, so not all of it need apply to this organism.
Only part of this genome's gene assignments is listed here.
Class: Genetic Information Processing > Information processing in viruses

[Genes]
- ppiA (PEC302110_03020): peptidyl-prolyl cis-trans isomerase A (cyclophilin A) [K03767; EC 5.2.1.8]
